Bacterial secretion system - Xanthomonas prunicola
KEGG pathway xpr03070
Organism: Xanthomonas prunicola (Prokaryotes > Bacteria > other Gammaproteobacteria > Xanthomonas)
The steps and any description are KEGG's general ones. This genome's genes are matched to them by orthology.
Class: Environmental Information Processing > Membrane transport

Gram-negative bacteria secrete a wide range of proteins whose functions include biogenesis of organelles, such as pilli and flagella, nutrient acquisition, virulence, and efflux of drugs and other toxins. Six distinct secretion systems have been shown to mediate protein export through the inner and outer membranes of Gram-negative bacteria. These pathways are highly conserved throughout the Gram-negative bacterial species. In Gram-positive bacteria, secreted proteins are commonly translocated across the single membrane by the Sec pathway or the two-arginine (Tat) pathway.

## Genes
- MUG10_14615: TolC family outer membrane protein [K12340]
- sctJ (MUG10_08220): type III secretion inner membrane ring lipoprotein SctJ [K03222]
- sctR (MUG10_08255): type III secretion system export apparatus subunit SctR [K03226]
- sctS (MUG10_08260): type III secretion system export apparatus subunit SctS [K03227]
- sctT (MUG10_08195): type III secretion system export apparatus subunit SctT [K03228]
- sctU (MUG10_08235): type III secretion system export apparatus subunit SctU [K03229]
- MUG10_08240: FHIPEP family type III secretion protein [K03230]
- sctN (MUG10_08205): type III secretion system ATPase SctN [K03224; EC 7.4.2.8]
- sctQ (MUG10_08250): type III secretion system cytoplasmic ring protein SctQ [K03225]
- sctL (MUG10_08210): type III secretion system stator protein SctL [K03223]
- gspD (MUG10_06400): type II secretion system secretin GspD [K02453]
- gspD (MUG10_06675): type II secretion system secretin GspD [K02453]
- MUG10_06680: PDZ domain-containing protein [K02452]
- gspF (MUG10_06665): type II secretion system inner membrane protein GspF [K02455]
- gspG (MUG10_06440): type II secretion system major pseudopilin GspG [K02456]
- gspG (MUG10_06660): type II secretion system major pseudopilin GspG [K02456]
- MUG10_06435: GspH/FimT family pseudopilin [K02457]
- MUG10_06655: GspH/FimT family pseudopilin [K02457]
- MUG10_06430: prepilin-type N-terminal cleavage/methylation domain-containing protein [K02458]
- gspI (MUG10_06650): type II secretion system minor pseudopilin GspI [K02458]
- MUG10_06425: type II secretion system protein J [K02459]
- gspJ (MUG10_06645): type II secretion system minor pseudopilin GspJ [K02459]
- MUG10_06420: type II secretion system protein GspK [K02460]
- gspK (MUG10_06640): type II secretion system minor pseudopilin GspK [K02460]
- MUG10_06415: PilN domain-containing protein [K02461]
- gspL (MUG10_06635): type II secretion system protein GspL [K02461]
- gspM (MUG10_06410): type II secretion system protein GspM [K02462]
- MUG10_06630: type II secretion system protein M [K02462]
- MUG10_11180: GspE/PulE family protein [K02454; EC 7.4.2.8]
- gspE (MUG10_06450): type II secretion system ATPase GspE [K02454; EC 7.4.2.8]
- gspE (MUG10_06670): type II secretion system ATPase GspE [K02454; EC 7.4.2.8]
- secD (MUG10_19100): protein translocase subunit SecD [K03072]
- secF (MUG10_19105): protein translocase subunit SecF [K03074]
- secE (MUG10_05280): preprotein translocase subunit SecE [K03073]
- secG (MUG10_18360): preprotein translocase subunit SecG [K03075]
- secY (MUG10_05105): preprotein translocase subunit SecY [K03076]
- yajC (MUG10_19095): preprotein translocase subunit YajC [K03210]
- yidC (MUG10_10425): membrane protein insertase YidC [K03217]
- secA (MUG10_06070): preprotein translocase subunit SecA [K03070; EC 7.4.2.8]
- secB (MUG10_09215): protein-export chaperone SecB [K03071]
- ffh (MUG10_03330): signal recognition particle protein [K03106; EC 3.6.5.4]
- tatA (MUG10_11150): Sec-independent protein translocase subunit TatA [K03116]
- tatB (MUG10_11155): Sec-independent protein translocase protein TatB [K03117]
- tatC (MUG10_11160): twin-arginine translocase subunit TatC [K03118]
- MUG10_18620: lytic transglycosylase domain-containing protein [K03194]
- MUG10_18625: TrbC/VirB2 family protein [K03197]
- MUG10_18630: VirB3 family type IV secretion system protein [K03198]
- MUG10_18605: TrbG/VirB9 family P-type conjugative transfer protein [K03204]
- MUG10_14760: type IV secretion system protein [K03201]
- MUG10_14775: type IV secretion system protein [K03201]
- MUG10_20630: type IV secretion system protein [K03201]
- MUG10_20655: type IV secretion system protein [K03201]
- MUG10_18600: type IV secretion system protein [K03203]
- MUG10_18610: hypothetical protein [K03195]
- MUG10_18590: type IV secretory system conjugative DNA transfer family protein [K03205; EC 7.4.2.8]
- vgrG (MUG10_21300): type VI secretion system tip protein VgrG [K11904]
- MUG10_21260: type VI secretion system tube protein Hcp [K11903]
- tssM (MUG10_21325): type VI secretion system membrane subunit TssM [K11891]
- icmH (MUG10_21320): type IVB secretion system protein IcmH/DotU [K11892]
- tssH (MUG10_21285): type VI secretion system ATPase TssH [K11907]
